A KEGG organism pathway
Organism: Rhinichthys klamathensis goyatoka (western speckled dace) (Eukaryotes > Animals > Fishes > Cypriniformes)
Genes are placed on KEGG's reference pathway by orthology. The organism may not use every step.

## Reaction sequence 1
1. Acetyl-CoA <=> Acetoacetyl-CoA. 2 Acetyl-CoA <=> CoA + Acetoacetyl-CoA (R00238, EC 2.3.1.9). Catalysed by acetyl-CoA C-acetyltransferase: acat2 (130075470), acat1 (130078762).
2. Acetoacetyl-CoA + Acetyl-CoA => (S)-3-Hydroxy-3-methylglutaryl-CoA. (S)-3-Hydroxy-3-methylglutaryl-CoA + CoA <=> Acetyl-CoA + H2O + Acetoacetyl-CoA (R01978, EC 2.3.3.10). Catalysed by hydroxymethylglutaryl-CoA synthase: hmgcs1 (130069375).
3. (S)-3-Hydroxy-3-methylglutaryl-CoA => (R)-Mevalonate. (R)-Mevalonate + CoA + 2 NADP+ <=> (S)-3-Hydroxy-3-methylglutaryl-CoA + 2 NADPH + 2 H+ (R02082, EC 1.1.1.34). Catalysed by hydroxymethylglutaryl-CoA reductase (NADPH): hmgcra (130072736), hmgcrb (130073040).
4. (R)-Mevalonate => (R)-5-Phosphomevalonate. ATP + (R)-Mevalonate <=> ADP + (R)-5-Phosphomevalonate (R02245, EC 2.7.1.36). Catalysed by mevalonate kinase: mvk (130097138).
5. (R)-5-Phosphomevalonate => (R)-5-Diphosphomevalonate. ATP + (R)-5-Phosphomevalonate <=> ADP + (R)-5-Diphosphomevalonate (R03245, EC 2.7.4.2). Catalysed by phosphomevalonate kinase: pmvk (130078242).
6. (R)-5-Diphosphomevalonate => Isopentenyl diphosphate. ATP + (R)-5-Diphosphomevalonate <=> ADP + Orthophosphate + Isopentenyl diphosphate + CO2 (R01121, EC 4.1.1.33). Catalysed by diphosphomevalonate decarboxylase: mvda (130086887), 130091188.
7. Isopentenyl diphosphate <=> Dimethylallyl diphosphate (R01123, EC 5.3.3.2). Catalysed by isopentenyl-diphosphate Delta-isomerase: idi1 (130102763).

## Reaction sequence 2
1. Dimethylallyl diphosphate + Isopentenyl diphosphate => Geranyl diphosphate. Dimethylallyl diphosphate + Isopentenyl diphosphate <=> Diphosphate + Geranyl diphosphate (R01658, EC 2.5.1.1). Catalysed by farnesyl diphosphate synthase: fdps (130103961); geranylgeranyl diphosphate synthase, type III: ggps1 (130068998).
2. Geranyl diphosphate + Isopentenyl diphosphate => trans,trans-Farnesyl diphosphate. Geranyl diphosphate + Isopentenyl diphosphate <=> Diphosphate + trans,trans-Farnesyl diphosphate (R02003, EC 2.5.1.10). Catalysed by farnesyl diphosphate synthase: fdps; geranylgeranyl diphosphate synthase, type III: ggps1.
3. trans,trans-Farnesyl diphosphate + Isopentenyl diphosphate => Geranylgeranyl diphosphate. trans,trans-Farnesyl diphosphate + Isopentenyl diphosphate <=> Diphosphate + Geranylgeranyl diphosphate (R02061, EC 2.5.1.29). Catalysed by geranylgeranyl diphosphate synthase, type III: ggps1.

## Further reactions
trans,trans-Farnesyl diphosphate => ditrans,polycis-Polyprenyl diphosphate. trans,trans-Farnesyl diphosphate + n Isopentenyl diphosphate <=> ditrans,polycis-Polyprenyl diphosphate + n Diphosphate (R05556, EC 2.5.1.87). Catalysed by ditrans,polycis-polyprenyl diphosphate synthase: dhdds (130077879); dehydrodolichyl diphosphate syntase complex subunit NUS1: nus1 (130102972).
trans,trans-Farnesyl diphosphate => all-trans-Decaprenyl diphosphate. trans,trans-Farnesyl diphosphate + 7 Isopentenyl diphosphate <=> all-trans-Decaprenyl diphosphate + 7 Diphosphate (R09249, EC 2.5.1.91). Catalysed by decaprenyl-diphosphate synthase subunit 2: pdss2 (130073188).
trans,trans-Farnesyl diphosphate => S-Farnesyl protein. trans,trans-Farnesyl diphosphate + Protein-cysteine <=> S-Farnesyl protein + Diphosphate (R09844, EC 2.5.1.58). Catalysed by protein farnesyltransferase subunit beta: fntb (130075907); protein farnesyltransferase/geranylgeranyltransferase type-1 subunit alpha: fnta (130077975).
S-Farnesyl protein => Protein C-terminal S-farnesyl-L-cysteine. S-Farnesyl protein + H2O <=> Protein C-terminal S-farnesyl-L-cysteine + Peptide (R09845, EC 3.4.24.84). Catalysed by STE24 endopeptidase: zmpste24 (130097469); intramembrane prenyl-peptidase: rce1a (130091393).
Protein C-terminal S-farnesyl-L-cysteine => Protein C-terminal S-farnesyl-L-cysteine methyl ester. S-Adenosyl-L-methionine + Protein C-terminal S-farnesyl-L-cysteine <=> S-Adenosyl-L-homocysteine + Protein C-terminal S-farnesyl-L-cysteine methyl ester (R04496, EC 2.1.1.100). Catalysed by protein-S-isoprenylcysteine O-methyltransferase: icmt (130102131).
Farnesylcysteine => 2-trans,6-trans-Farnesal. Farnesylcysteine + Oxygen + H2O <=> 2-trans,6-trans-Farnesal + L-Cysteine + Hydrogen peroxide (R09562, EC 1.8.3.5, 1.8.3.6). Catalysed by prenylcysteine oxidase / farnesylcysteine lyase: pcyox1 (130087093).

Name of this pathway: Terpenoid backbone biosynthesis - Rhinichthys klamathensis goyatoka (western speckled dace)
KEGG pathway rkg00900
Class: Metabolism > Metabolism of terpenoids and polyketides

## Modules complete in this genome
C10-C20 isoprenoid biosynthesis, non-plant eukaryotes (M00367)
C5 isoprenoid biosynthesis, mevalonate pathway (M00095)
